A KEGG organism pathway
Organism: Emticicia sp. 21SJ11W-3 (Prokaryotes > Bacteria > Bacteroidota > Emticicia)
The steps and any description are KEGG's general ones. This genome's genes are matched to them by orthology.

Interactions and regulation (reference wiring, genes placed by orthology):
* MB380_18225 [MMAB] activates Cob(II)alamin by binding.
* Cobamide coenzyme activates scpA/MB380_14445 [MUT].
* Cobamide coenzyme binds meaB.
* meaB binds scpA/MB380_14445 [MUT].

Genes:
* MB380_18225: cob(I)yrinic acid a,c-diamide adenosyltransferase [K00798; EC 2.5.1.17]
* meaB (MB380_09785): methylmalonyl Co-A mutase-associated GTPase MeaB [K07588; EC 3.6.5.-]
* scpA (MB380_05160): methylmalonyl-CoA mutase [K01847; EC 5.4.99.2]
* MB380_14445: methylmalonyl-CoA mutase family protein [K01847; EC 5.4.99.2]
* metH (MB380_08675): methionine synthase [K00548; EC 2.1.1.13]

The pathway described above: Cobalamin transport and metabolism - Emticicia sp. 21SJ11W-3
KEGG pathway emz04980
Class: Organismal Systems > Digestive system
